Gluconeogenesis in Microvirga ossetica V53m

Genome GCF_002741015.1 (Alphaproteobacteria); 3 of 6 orthologous groups present.

- PpsA, Phosphoenolpyruvate synthase/pyruvate phosphate dikinase (COG0574; EC 2.7.9.1;EC 2.7.9.2): BB934_RS05845 (WP_099508789.1, 892 aa)
  pyruvate + phosphate + ATP = phosphoenolpyruvate + AMP + diphosphate + H(+); pyruvate + ATP + H2O = phosphoenolpyruvate + AMP + phosphate + 2 H(+)
- PckA, Phosphoenolpyruvate carboxykinase, ATP-dependent (COG1866; EC 4.1.1.49): BB934_RS11385 (WP_099509736.1, 536 aa)
  oxaloacetate + ATP = phosphoenolpyruvate + ADP + CO2
- SuhB, Archaeal fructose-1,6-bisphosphatase (COG0483; EC 3.1.3.11): BB934_RS02505 (WP_237050152.1, 250 aa), BB934_RS02510 (WP_099508216.1, 276 aa), BB934_RS06670 (WP_173909429.1, 267 aa), BB934_RS07290 (WP_099509041.1, 262 aa), BB934_RS08910 (WP_099509312.1, 264 aa), BB934_RS09165 (WP_099509354.1, 260 aa), BB934_RS20015 (WP_099513072.1, 277 aa), BB934_RS36195 (WP_099514593.1, 268 aa), BB934_RS43150 (WP_099515736.1, 271 aa)
  beta-D-fructose 1,6-bisphosphate + H2O = beta-D-fructose 6-phosphate + phosphate
Not found in this genome: PckG (COG1274), Fbp (COG0158), FbpC (COG3855)
